chorismate biosynthesis from 3-dehydroquinate

Organism: Synechococcus elongatus PCC 7942
Source: SynelCyc 26.5
This pathway was predicted computationally in this organism.

Identifier: PWY-6163
Pathway class: Chorismate Biosynthesis
Part of: chorismate biosynthesis I
Linked pathways: 3-dehydroquinate -> 3-dehydroquinate biosynthesis I; chorismate -> L-tryptophan biosynthesis -> superpathway of tetrahydrofolate biosynthesis and salvage
Evidence: computational

Reactions in order:
1. 3-dehydroquinate => H2O + 3-dehydroshikimate (EC 4.2.1.10; 3-DEHYDROQUINATE-DEHYDRATASE-RXN)
   enzyme: 3-dehydroquinate dehydratase, type II, encoded by aroD (SYNPCC7942_0915)
2. 3-dehydroshikimate + NAD(P)H + H+ => shikimate + NAD(P)+ (EC 1.1.1.282; RXN-7968)
   enzyme: shikimate 5-dehydrogenase, encoded by aroE (SYNPCC7942_2467)
3. H+ + 3-dehydroshikimate + NADPH => NADP+ + shikimate (EC 1.1.1.25; SHIKIMATE-5-DEHYDROGENASE-RXN)
   enzyme: shikimate 5-dehydrogenase, encoded by aroE (SYNPCC7942_2467)
   follows step 1
4. shikimate + ATP => H+ + shikimate 3-phosphate + ADP (EC 2.7.1.71; SHIKIMATE-KINASE-RXN)
   enzyme: Shikimate kinase, encoded by aroK (SYNPCC7942_0894); located in cytosol
   follows step 2
5. shikimate 3-phosphate + phosphoenolpyruvate => 5-enolpyruvyl-shikimate 3-phosphate + phosphate (EC 2.5.1.19; 2.5.1.19-RXN)
   enzyme: 3-phosphoshikimate 1-carboxyvinyltransferase, encoded by aroA (SYNPCC7942_0232); located in cytosol
6. 5-enolpyruvyl-shikimate 3-phosphate => phosphate + chorismate (EC 4.2.3.5; CHORISMATE-SYNTHASE-RXN)
   enzyme: chorismate synthase, encoded by aroC (SYNPCC7942_0212)

Genes (5): aroD, aroE, aroK, aroA, aroC
